Pathway: Galactose metabolism - Mycolicibacterium doricum
KEGG pathway mdr00052
Organism: Mycolicibacterium doricum (Prokaryotes > Bacteria > Actinomycetota > Mycolicibacterium)
Genes are placed on KEGG's reference pathway by orthology. The organism may not use every step.
Class: Metabolism > Carbohydrate metabolism

## UDP-Galf biosynthesis, UDP-Glc => UDP-Galf (module M01004, complete in this genome)
1. UDP-glucose <=> UDP-alpha-D-galactose (R00291, EC 5.1.3.2). Catalysed by UDP-glucose 4-epimerase: MDOR_03510, MDOR_33100.
2. UDP-alpha-D-galactose <=> UDP-alpha-D-galactofuranose (R00505, EC 5.4.99.9). Catalysed by UDP-galactopyranose mutase: glf (MDOR_35570).

## Further reactions
- D-Galactose <=> alpha-D-Galactose (R10619, EC 5.1.3.3). Catalysed by aldose 1-epimerase: MDOR_01970.
- D-Tagatose 6-phosphate <=> D-Tagatose 1,6-bisphosphate. D-Tagatose 6-phosphate + ATP <=> D-Tagatose 1,6-bisphosphate + ADP (R03236, EC 2.7.1.11). Catalysed by 6-phosphofructokinase 2: MDOR_25080; ATP-dependent phosphofructokinase / diphosphate-dependent phosphofructokinase: pfkA (MDOR_12890).
- D-Tagatose 6-phosphate <=> D-Tagatose 1,6-bisphosphate. CTP + D-Tagatose 6-phosphate <=> CDP + D-Tagatose 1,6-bisphosphate (R03237, EC 2.7.1.11). Catalysed by 6-phosphofructokinase 2: MDOR_25080.
- D-Tagatose 6-phosphate <=> D-Tagatose 1,6-bisphosphate. UTP + D-Tagatose 6-phosphate <=> UDP + D-Tagatose 1,6-bisphosphate (R03238, EC 2.7.1.11). Catalysed by 6-phosphofructokinase 2: MDOR_25080.
- D-Tagatose 6-phosphate <=> D-Tagatose 1,6-bisphosphate. ITP + D-Tagatose 6-phosphate <=> IDP + D-Tagatose 1,6-bisphosphate (R03239, EC 2.7.1.11). Catalysed by 6-phosphofructokinase 2: MDOR_25080.
- Sucrose => D-Glucose + D-Fructose. Sucrose + H2O <=> D-Fructose + D-Glucose (R00801, EC 3.2.1.20). Catalysed by alpha-glucosidase: MDOR_26490.
- D-Glucose 1-phosphate <=> UDP-glucose. UTP + D-Glucose 1-phosphate <=> Diphosphate + UDP-glucose (R00289, EC 2.7.7.9). Catalysed by UTP--glucose-1-phosphate uridylyltransferase: galU (MDOR_30190).
- D-Glucose 1-phosphate <=> alpha-D-Glucose 6-phosphate (R00959, EC 5.4.2.2). Catalysed by phosphoglucomutase: pgm (MDOR_11090).

## Modules complete in this genome
- UDP-Galf biosynthesis, UDP-Glc => UDP-Galf (M01004)
